Pathway: Phenylalanine, tyrosine and tryptophan biosynthesis - Cobetia marina
KEGG pathway cmai00400
Organism: Cobetia marina (Prokaryotes > Bacteria > other Gammaproteobacteria > Cobetia)
Derived from the reference map by orthology, which does not show that the pathway is active here.
Class: Metabolism > Amino acid metabolism

Shikimate pathway, phosphoenolpyruvate + erythrose-4P => chorismate (module M00022, complete in this genome)
1. Phosphoenolpyruvate + D-Erythrose 4-phosphate => 2-Dehydro-3-deoxy-D-arabino-heptonate 7-phosphate. Phosphoenolpyruvate + D-Erythrose 4-phosphate + H2O <=> 2-Dehydro-3-deoxy-D-arabino-heptonate 7-phosphate + Orthophosphate (R01826, EC 2.5.1.54). Catalysed by 3-deoxy-7-phosphoheptulonate synthase: BFX80_12560, BFX80_01745.
2. 2-Dehydro-3-deoxy-D-arabino-heptonate 7-phosphate => 3-Dehydroquinate. 2-Dehydro-3-deoxy-D-arabino-heptonate 7-phosphate <=> 3-Dehydroquinate + Orthophosphate (R03083, EC 4.2.3.4). Catalysed by 3-dehydroquinate synthase: BFX80_01885.
3. 3-Dehydroquinate <=> 3-Dehydroshikimate. 3-Dehydroquinate <=> 3-Dehydroshikimate + H2O (R03084, EC 4.2.1.10). Catalysed by 3-dehydroquinate dehydratase II: BFX80_13095.
4. 3-Dehydroshikimate <=> Shikimate. Shikimate + NADP+ <=> 3-Dehydroshikimate + NADPH + H+ (R02413, EC 1.1.1.25). Catalysed by shikimate dehydrogenase: BFX80_02670.
5. Shikimate => Shikimate 3-phosphate. ATP + Shikimate <=> ADP + Shikimate 3-phosphate (R02412, EC 2.7.1.71). Catalysed by shikimate kinase: aroK (BFX80_01880).
6. Shikimate 3-phosphate <=> 5-O-(1-Carboxyvinyl)-3-phosphoshikimate. Phosphoenolpyruvate + Shikimate 3-phosphate <=> Orthophosphate + 5-O-(1-Carboxyvinyl)-3-phosphoshikimate (R03460, EC 2.5.1.19). Catalysed by cyclohexadieny/prephenate dehydrogenase / 3-phosphoshikimate 1-carboxyvinyltransferase: BFX80_03835.
7. 5-O-(1-Carboxyvinyl)-3-phosphoshikimate => Chorismate. 5-O-(1-Carboxyvinyl)-3-phosphoshikimate <=> Chorismate + Orthophosphate (R01714, EC 4.2.3.5). Catalysed by chorismate synthase: BFX80_12125.

Tryptophan biosynthesis, chorismate => tryptophan (module M00023, complete in this genome)
1. Chorismate => Anthranilate. Chorismate + Ammonia <=> Anthranilate + Pyruvate + H2O (R00985, EC 4.1.3.27). Catalysed by anthranilate synthase component I: BFX80_14045; anthranilate synthase component II: BFX80_14040. Alternatively: Chorismate + L-Glutamine <=> Anthranilate + Pyruvate + L-Glutamate (R00986, EC 4.1.3.27). Catalysed by anthranilate synthase component I: BFX80_14045; anthranilate synthase component II: BFX80_14040.
2. Anthranilate <=> N-(5-Phospho-D-ribosyl)anthranilate. N-(5-Phospho-D-ribosyl)anthranilate + Diphosphate <=> Anthranilate + 5-Phospho-alpha-D-ribose 1-diphosphate (R01073, EC 2.4.2.18). Catalysed by anthranilate phosphoribosyltransferase: BFX80_14035.
3. N-(5-Phospho-D-ribosyl)anthranilate <=> 1-(2-Carboxyphenylamino)-1-deoxy-D-ribulose 5-phosphate (R03509, EC 5.3.1.24). Catalysed by phosphoribosylanthranilate isomerase: BFX80_12070.
4. 1-(2-Carboxyphenylamino)-1-deoxy-D-ribulose 5-phosphate <=> Indoleglycerol phosphate. 1-(2-Carboxyphenylamino)-1-deoxy-D-ribulose 5-phosphate <=> Indoleglycerol phosphate + CO2 + H2O (R03508, EC 4.1.1.48). Catalysed by indole-3-glycerol phosphate synthase: trpC (BFX80_14030).
5. Indoleglycerol phosphate <=> L-Tryptophan. L-Serine + Indoleglycerol phosphate <=> L-Tryptophan + D-Glyceraldehyde 3-phosphate + H2O (R02722, EC 4.2.1.20). Catalysed by tryptophan synthase alpha chain: BFX80_05430; tryptophan synthase beta chain: BFX80_05425.

Tyrosine biosynthesis, chorismate => arogenate => tyrosine (module M00040, partly present)
1. Chorismate <=> Prephenate (R01715, EC 5.4.99.5). Catalysed by chorismate mutase / prephenate dehydratase: BFX80_03830.
2. Prephenate => L-Arogenate. Reaction R01731. No gene is listed for this step.
3. L-Arogenate => L-Tyrosine. L-Arogenate + NAD+ <=> L-Tyrosine + CO2 + NADH + H+ (R00732, EC 1.3.1.43). Catalysed by cyclohexadieny/prephenate dehydrogenase / 3-phosphoshikimate 1-carboxyvinyltransferase: BFX80_03835.

Further reactions
Prephenate => Phenylpyruvate. Prephenate <=> Phenylpyruvate + H2O + CO2 (R01373, EC 4.2.1.51, 4.2.1.91). Catalysed by cyclohexadienyl dehydratase: BFX80_12140; chorismate mutase / prephenate dehydratase: BFX80_03830.
Phenylpyruvate <=> L-Phenylalanine. L-Phenylalanine + 2-Oxoglutarate <=> Phenylpyruvate + L-Glutamate (R00694, EC 2.6.1.1, 2.6.1.9). Catalysed by aspartate aminotransferase: BFX80_10990; aspartate aminotransferase: BFX80_04995; histidinol-phosphate aminotransferase: BFX80_07610, BFX80_16275, BFX80_16820.
Prephenate <=> 3-(4-Hydroxyphenyl)pyruvate. Prephenate + NAD+ <=> 3-(4-Hydroxyphenyl)pyruvate + CO2 + NADH + H+ (R01728, EC 1.3.1.12). Catalysed by cyclohexadieny/prephenate dehydrogenase / 3-phosphoshikimate 1-carboxyvinyltransferase: BFX80_03835.
3-(4-Hydroxyphenyl)pyruvate <=> L-Tyrosine. L-Tyrosine + 2-Oxoglutarate <=> 3-(4-Hydroxyphenyl)pyruvate + L-Glutamate (R00734, EC 2.6.1.1, 2.6.1.9). Catalysed by aspartate aminotransferase: BFX80_10990; aspartate aminotransferase: BFX80_04995; histidinol-phosphate aminotransferase: BFX80_07610, BFX80_16275, BFX80_16820.
L-Arogenate => L-Phenylalanine. L-Arogenate <=> L-Phenylalanine + H2O + CO2 (R00691, EC 4.2.1.51, 4.2.1.91). Catalysed by cyclohexadienyl dehydratase: BFX80_12140; chorismate mutase / prephenate dehydratase: BFX80_03830.
Indoleglycerol phosphate <=> Indole. Indoleglycerol phosphate <=> Indole + D-Glyceraldehyde 3-phosphate (R02340, EC 4.2.1.20). Catalysed by tryptophan synthase alpha chain: BFX80_05430; tryptophan synthase beta chain: BFX80_05425.
Indole => L-Tryptophan. L-Serine + Indole <=> L-Tryptophan + H2O (R00674, EC 4.2.1.20). Catalysed by tryptophan synthase alpha chain: BFX80_05430; tryptophan synthase beta chain: BFX80_05425.
L-Phenylalanine => L-Tyrosine. Tetrahydrobiopterin + L-Phenylalanine + Oxygen <=> Dihydrobiopterin + L-Tyrosine + H2O (R01795, EC 1.14.16.1). Catalysed by phenylalanine-4-hydroxylase: BFX80_05005.

Modules complete in this genome
Shikimate pathway, phosphoenolpyruvate + erythrose-4P => chorismate (M00022)
Tryptophan biosynthesis, chorismate => tryptophan (M00023)
